L-arginine biosynthesis in Melghirimyces thermohalophilus

Class: Amino-acid biosynthesis. Proteins placed by automatic annotation (unreviewed entries).

Sub-pathway: N(2)-acetyl-L-ornithine from L-glutamate
Step 1 of 4: amino-acid N-acetyltransferase (EC 2.3.1.1); glutamate N-acetyltransferase (EC 2.3.1.35). Genes: argJ (SAMN04488112_12324, A0A1G6QRC0)
  L-glutamate + acetyl-CoA = N-acetyl-L-glutamate + CoA + H(+) [RHEA:24292]
  N(2)-acetyl-L-ornithine + L-glutamate = N-acetyl-L-glutamate + L-ornithine [RHEA:15349]
Step 2 of 4: acetylglutamate kinase (EC 2.7.2.8). Genes: argB (SAMN04488112_12325, A0A1G6QS39)
  N-acetyl-L-glutamate + ATP = N-acetyl-L-glutamyl 5-phosphate + ADP [RHEA:14629]
Step 3 of 4: N-acetyl-gamma-glutamyl-phosphate reductase (EC 1.2.1.38). Genes: argC (SAMN04488112_12323, A0A1G6QRX0)
  N-acetyl-L-glutamate 5-semialdehyde + phosphate + NADP(+) = N-acetyl-L-glutamyl 5-phosphate + NADPH + H(+) [RHEA:21588]
Step 4 of 4: acetylornithine transaminase (EC 2.6.1.11). Genes: argD (SAMN04488112_12326, A0A1G6QQ46)
  N(2)-acetyl-L-ornithine + 2-oxoglutarate = N-acetyl-L-glutamate 5-semialdehyde + L-glutamate [RHEA:18049]

Sub-pathway: carbamoyl phosphate from bicarbonate
Step 1 of 1: carbamoyl-phosphate synthase (glutamine-hydrolyzing) (EC 6.3.5.5). Genes: carA (SAMN04488112_101210, A0A1G6HTE4), carA (SAMN04488112_12327, A0A1G6QQM5)
  hydrogencarbonate + L-glutamine + 2 ATP + H2O = carbamoyl phosphate + L-glutamate + 2 ADP + phosphate + 2 H(+) [RHEA:18633]
  L-glutamine + H2O = L-glutamate + NH4(+) [RHEA:15889]
Step 1 of 1: carbamoyl-phosphate synthase (glutamine-hydrolyzing) (EC 6.3.5.5); carbamoyl-phosphate synthase (ammonia) (EC 6.3.4.16). Genes: carB (SAMN04488112_101211, A0A1G6HSB6), carB (SAMN04488112_12328, A0A1G6QQB1)
  hydrogencarbonate + L-glutamine + 2 ATP + H2O = carbamoyl phosphate + L-glutamate + 2 ADP + phosphate + 2 H(+) [RHEA:18633]
  hydrogencarbonate + NH4(+) + 2 ATP = carbamoyl phosphate + 2 ADP + phosphate + 2 H(+) [RHEA:18029]

Sub-pathway: L-arginine from L-ornithine and carbamoyl phosphate
Step 2 of 3: argininosuccinate synthase (EC 6.3.4.5). Genes: argG (SAMN04488112_12335, A0A1G6QR11)
  L-citrulline + L-aspartate + ATP = 2-(N(omega)-L-arginino)succinate + AMP + diphosphate + H(+) [RHEA:10932]
Step 3 of 3: argininosuccinate lyase (EC 4.3.2.1). Genes: argH (SAMN04488112_11127, A0A1G6MWS8), argH (SAMN04488112_12336, A0A1G6QR25)
  2-(N(omega)-L-arginino)succinate = fumarate + L-arginine [RHEA:24020]

Not placed at a step:
Other members. Genes: argR (SAMN04488112_12058, A0A1G6QB93)
